Organism: Mediterraneibacter gnavus CC55_001C. Proteins placed by automatic annotation (unreviewed entries).

Member: acyl phosphate:glycerol-3-phosphate acyltransferase (EC 2.3.1.275). Genes: plsY (HMPREF1201_00338, A0A829NRE9)
  an acyl phosphate + sn-glycerol 3-phosphate = a 1-acyl-sn-glycero-3-phosphate + phosphate [RHEA:34075]
Member: phosphate acyltransferase (EC 2.3.1.274). Genes: plsX (HMPREF1201_00356, A0A829NNE1)
  a fatty acyl-[ACP] + phosphate = an acyl phosphate + holo-[ACP] [RHEA:42292]

Pathway: phospholipid metabolism (lipid metabolism) in Mediterraneibacter gnavus CC55_001C.
